One subsystem of EMBL GEMs Methyloversatilis thermotolerans 3t, a genome-scale metabolic model of Methyloversatilis thermotolerans 3t: 17 reactions and 10 genes.
The model file names no subsystems; reactions are grouped by the subsystem or pathway that their identifiers have in BiGG, VMH, KEGG or MetaCyc, so a group may be only a fragment of its pathway.

reaction | equation | compartment | EC | gene rule | PMID
Acetaldehyde reversible transport | Acetaldehyde [extracellular space] <-> Acetaldehyde [cytosol] | several | - | none (spontaneous) | -
D arabinose reversible transport | D Arabinose [extracellular space] <-> D Arabinose [cytosol] | several | - | - | -
Benzoate transport (diffusion) | Benzoate [extracellular space] <-> Benzoate [cytosol] | several | - | none (spontaneous) | -
Lysine/Cadaverine antiporter | 1,5-Diaminopentane [cytosol] + H+ [extracellular space] + L-Lysine [extracellular space] -> H+ [cytosol] + L-Lysine [cytosol] + 1,5-Diaminopentane [extracellular space] | several | - | - | -
CO2 transporter via diffusion | CO2 [extracellular space] <-> CO2 [cytosol] | several | - | none (spontaneous) | -
H2O transport via diffusion | H2O [extracellular space] <-> H2O [cytosol] | several | - | none (spontaneous) | -
H2St | Hydrogen sulfide [extracellular space] <-> Hydrogen sulfide [cytosol] | several | - | none (spontaneous) | -
Potassium reversible transport  via proton symport | H+ [extracellular space] + Potassium [extracellular space] -> H+ [cytosol] + Potassium [cytosol] | several | - | WP_018411974.1 or WP_018412782.1 | -
Sodium proton antiporter  HNA is 11 | Sodium [cytosol] + H+ [extracellular space] -> H+ [cytosol] + Sodium [extracellular space] | several | - | WP_018410019.1 or WP_018410600.1 or WP_018410601.1 or WP_018410602.1 or WP_018410604.1 or WP_088178494.1 | -
Ammonia reversible transport | Ammonium [extracellular space] <-> Ammonium [cytosol] | several | - | WP_018412626.1 (can also be spontaneous) | -
O2 transport  diffusion | O2 [extracellular space] <-> O2 [cytosol] | several | - | none (spontaneous) | -
Pantothenate sodium symporter | Sodium [extracellular space] + (R)-Pantothenate [extracellular space] <-> Sodium [cytosol] + (R)-Pantothenate [cytosol] | several | - | WP_026224859.1 | -
L proline reversible transport via proton symport | H+ [extracellular space] + L-Proline [extracellular space] <-> H+ [cytosol] + L-Proline [cytosol] | several | - | WP_026224859.1 | -
Putrescine transport in via proton symport, reversible | H+ [extracellular space] + Putrescine [extracellular space] -> H+ [cytosol] + Putrescine [cytosol] | several | - | - | -
Pyridoxine transport via diffusion | Pyridoxine [extracellular space] <-> Pyridoxine [cytosol] | several | - | - | -
Spermidine transport out via proton antiport | Spermidine [cytosol] + H+ [extracellular space] -> H+ [cytosol] + Spermidine [extracellular space] | several | - | - | -
Xanthosine transport in via proton symport | H+ [extracellular space] + Xanthosine [extracellular space] <-> H+ [cytosol] + Xanthosine [cytosol] | several | - | - | -

Subsystem: Transport, extracellular